Coenzyme A biosynthesis in Paramesorhizobium deserti

Class: Cofactor biosynthesis. Proteins placed by automatic annotation (unreviewed entries).

Sub-pathway: CoA from (R)-pantothenate
Step 1 of 5: pantothenate kinase (EC 2.7.1.33). Genes: coaA (ATN84_05775, A0A135I295)
  (R)-pantothenate + ATP = (R)-4'-phosphopantothenate + ADP + H(+) [RHEA:16373]
Step 3 of 5: phosphopantothenoylcysteine decarboxylase (EC 4.1.1.36); phosphopantothenate--cysteine ligase (CTP) (EC 6.3.2.5). Genes: coaBC (ATN84_03485, A0A135I267)
  N-[(R)-4-phosphopantothenoyl]-L-cysteine + H(+) = (R)-4'-phosphopantetheine + CO2 [RHEA:16793]
  (R)-4'-phosphopantothenate + L-cysteine + CTP = N-[(R)-4-phosphopantothenoyl]-L-cysteine + CMP + diphosphate + H(+) [RHEA:19397]
Step 4 of 5: pantetheine-phosphate adenylyltransferase (EC 2.7.7.3). Genes: coaD (ATN84_09435, A0A135HWJ9)
  (R)-4'-phosphopantetheine + ATP + H(+) = 3'-dephospho-CoA + diphosphate [RHEA:19801]
Step 5 of 5: dephospho-CoA kinase (EC 2.7.1.24). Genes: coaE (ATN84_05860, A0A135I1C1)
  3'-dephospho-CoA + ATP = ADP + CoA + H(+) [RHEA:18245]
